# Protein biosynthesis > organelle machinery > plastidial ribosome > large ribosomal subunit proteome > component psPSRP6

Organism: Cardamine hirsuta
Source: MapMan bin assignment (PLAZA 5.0)

Genes assigned to this bin (1):
- CARHR195300

Identifier: 17.7.2.1.33
Parent bin: Protein biosynthesis > organelle machinery > plastidial ribosome > large ribosomal subunit proteome
